Protoporphyrin-IX biosynthesis in Thauera humireducens

Class: Porphyrin-containing compound metabolism. Proteins placed by automatic annotation (unreviewed entries).

Sub-pathway: 5-aminolevulinate from L-glutamyl-tRNA(Glu)
Step 1 of 2: glutamyl-tRNA reductase (EC 1.2.1.70). Genes: hemA (AC731_010315, A0A127K5T1)
  (S)-4-amino-5-oxopentanoate + tRNA(Glu) + NADP(+) = L-glutamyl-tRNA(Glu) + NADPH + H(+) [RHEA:12344]
Step 2 of 2: glutamate-1-semialdehyde 2,1-aminomutase (EC 5.4.3.8). Genes: hemL (AC731_012685, A0A127K6X6)
  (S)-4-amino-5-oxopentanoate = 5-aminolevulinate [RHEA:14265]

Sub-pathway: coproporphyrinogen-III from 5-aminolevulinate
Step 1 of 4: porphobilinogen synthase (EC 4.2.1.24). Genes: AC731_009920 (A0A127K5K6)
  2 5-aminolevulinate = porphobilinogen + 2 H2O + H(+) [RHEA:24064]
Step 2 of 4: hydroxymethylbilane synthase (EC 2.5.1.61). Genes: hemC (AC731_010240, A0A127K5Q8)
  4 porphobilinogen + H2O = hydroxymethylbilane + 4 NH4(+) [RHEA:13185]
Step 3 of 4: uroporphyrinogen-III synthase (EC 4.2.1.75). Genes: AC731_010235 (A0A127KAT7)
  hydroxymethylbilane = uroporphyrinogen III + H2O [RHEA:18965]
Step 4 of 4: uroporphyrinogen decarboxylase (EC 4.1.1.37). Genes: hemE (AC731_014815, A0A127K828)
  uroporphyrinogen III + 4 H(+) = coproporphyrinogen III + 4 CO2 [RHEA:19865]

Sub-pathway: protoporphyrinogen-IX from coproporphyrinogen-III (AdoMet route)
Step 1 of 1: coproporphyrinogen dehydrogenase (EC 1.3.98.3). Genes: AC731_000295 (A0A140ICQ6)
  coproporphyrinogen III + 2 S-adenosyl-L-methionine = protoporphyrinogen IX + 2 5'-deoxyadenosine + 2 L-methionine + 2 CO2 [RHEA:15425]

Sub-pathway: protoporphyrinogen-IX from coproporphyrinogen-III (O2 route)
Step 1 of 1: coproporphyrinogen oxidase (EC 1.3.3.3). Genes: hemF (AC731_010220, A0A127K5R0)
  coproporphyrinogen III + O2 + 2 H(+) = protoporphyrinogen IX + 2 CO2 + 2 H2O [RHEA:18257]

Sub-pathway: protoporphyrin-IX from protoporphyrinogen-IX
Step 1 of 1. Genes: AC731_012930 (A0A127K742)
  protoporphyrinogen IX + 3 A = protoporphyrin IX + 3 AH2 [RHEA:62000]
